# Biosynthesis of various antibiotics - Terribacillus saccharophilus
KEGG pathway tap00998
Organism: Terribacillus saccharophilus (Prokaryotes > Bacteria > Bacilli > Terribacillus)
Projected from a reference pathway through KEGG orthologs, so not all of it need apply to this organism.
Class: Metabolism > Biosynthesis of other secondary metabolites

Reactions
Anthraniloyl-CoA => 2-Methylquinolin-4-ol. Anthraniloyl-CoA + 2 Malonyl-CoA <=> 2-Methylquinolin-4-ol + 3 CO2 + 3 CoA (R12049, EC 2.3.1.-). Catalysed by acyl carrier protein: GZ22_06700.
Kanosamine 6-phosphate => Kanosamine. Kanosamine 6-phosphate + H2O <=> Kanosamine + Orthophosphate (R10547, EC 3.1.3.92). Catalysed by kanosamine-6-phosphate phosphatase: GZ22_12040.
